CTP biosynthesis via salvage pathway in Alkalicoccus urumqiensis

Class: Pyrimidine metabolism. Proteins placed by automatic annotation (unreviewed entries).

Sub-pathway: CTP from cytidine
Step 1 of 3: uridine/cytidine kinase (EC 2.7.1.48). Genes: udk (C6I21_11335, A0A2P6MFH5)
  cytidine + ATP = CMP + ADP + H(+) [RHEA:24674]
  uridine + ATP = UMP + ADP + H(+) [RHEA:16825]
